Organism: Herpetosiphon aurantiacus DSM 785. Proteins placed by automatic annotation (unreviewed entries).

Member: cytochrome-c oxidase (EC 7.1.1.9). Genes: Haur_0105 (A9B5D2)
  4 Fe(II)-[cytochrome c] + O2 + 8 H(+)(in) = 4 Fe(III)-[cytochrome c] + 2 H2O + 4 H(+)(out) [RHEA:11436]

Pathway: oxidative phosphorylation (energy metabolism) in Herpetosiphon aurantiacus DSM 785.
